A KEGG organism pathway
Organism: Pogoniulus pusillus (red-fronted tinkerbird) (Eukaryotes > Animals > Birds > other Telluraves)
Projected from a reference pathway through KEGG orthologs, so not all of it need apply to this organism.
Only part of this genome's gene assignments is listed here.

Interactions and regulation (reference wiring, genes placed by orthology)
* Key: -> activation, -| inhibition, => induced expression, =| repressed expression, --- binding, -+- dissociation, ..> indirect effect, -/- lost interaction, ... state change.
* GNAS -> ADCY1 group (ADCY1, ADCY2, ADCY3, ADCY5, ADCY7, ADCY8, ADCY9)
* WNT2 group (WNT2, WNT2B, WNT3, WNT4, WNT5B, WNT5A, WNT6, WNT7B, WNT7A, WNT9A, WNT10A, WNT11, WNT16, WNT1, 135191809 [WNT9], 135183799 [WNT11]) -> FZD2 group (FZD2, FZD3, FZD4, FZD8, FZD5, FZD6, FZD7, FZD1, FZD9, FZD10) (phosphorylation)
* FZD2 group -> GNAO1/135173636 [GNAQ] (phosphorylation)
* GNAO1/135173636 [GNAQ] -> DVL3/DVL1 (phosphorylation)
* DVL3/DVL1 -| GSK3B
* GSK3B -| CTNNB1 (phosphorylation)
* CTNNB1 -> TCF7/TCF7L2/LEF1
* TCF7/TCF7L2/LEF1 => MITF
* PRKACB/135174568 [PKA] -> the complex of CREBBP/EP300 + CREB1 group (CREB1, CREB3L1, CREB3L2, CREB3L3, CREB3L4, 135173447 [CREB3]) (phosphorylation)
* the complex of CREBBP/EP300 + CREB1 group => MITF
* KITLG -> KIT
* KIT -> HRAS/KRAS/NRAS
* HRAS/KRAS/NRAS -> RAF1
* RAF1 -> MAP2K1/MAP2K2 (phosphorylation)
* MAP2K1/MAP2K2 -> MAPK1 (phosphorylation)
* MAPK1 -> MITF (phosphorylation)
* MITF => TYR; TYRP1; DCT
* EDN1 -> EDNRB/135183947 [EDNRB]
* EDNRB/135183947 [EDNRB] -> GNAO1 group (GNAO1, GNAI1, GNAI2, GNAI3)
* GNAO1 group -> PLCB1/PLCB4/PLCB2
* PLCB1/PLCB4/PLCB2 is linked to CALM1 group (CALM1, CALML4, CALM2, 135175152 [CALM]) via Calcium cation
* PLCB1/PLCB4/PLCB2 is linked to PRKCA/PRKCB via Diacylglycerol
* CALM1 group -> CAMK2G group (CAMK2G, CAMK2D, CAMK2A, 135174079 [CAMK2])
* PRKCA/PRKCB ..> PRKACB/135174568 [PKA]
* PRKCB -> TYR (phosphorylation)

Genes
* WNT2 (135175070): wingless-type MMTV integration site family, member 2 [K00182]
* WNT2B (135191264): wingless-type MMTV integration site family, member 2 [K00182]
* WNT3 (135191901): proto-oncogene Wnt-3 [K00312]
* WNT4 (135190473): wingless-type MMTV integration site family, member 4 [K00408]
* WNT5B (135182021): wingless-type MMTV integration site family, member 5 [K00444]
* WNT5A (135182517): wingless-type MMTV integration site family, member 5 [K00444]
* WNT6 (135186870): wingless-type MMTV integration site family, member 6 [K00445]
* TYR (135173518): tyrosinase [K00505; EC 1.14.18.1]
* TYRP1 (135193216): tyrosinase-related protein 1 [K00506; EC 1.14.18.-]
* WNT7B (135175018): wingless-type MMTV integration site family, member 7 [K00572]
* WNT7A (135182322): wingless-type MMTV integration site family, member 7 [K00572]
* WNT9A (135185800): wingless-type MMTV integration site family, member 9 [K01064]
* 135191809: wingless-type MMTV integration site family, member 9 [K01064]
* WNT10A (135188287): wingless-type MMTV integration site family, member 10 [K01357]
* WNT11 (135176440): wingless-type MMTV integration site family, member 11 [K01384]
* 135183799: wingless-type MMTV integration site family, member 11 [K01384]
* WNT16 (135174661): wingless-type MMTV integration site family, member 16 [K01558]
* DCT (135175725): dopachrome tautomerase [K01827; EC 5.3.3.12]
* CTNNB1 (135189401): catenin beta 1 [K02105]
* 135175152: calmodulin [K02183]
* CALM1 (135179602): calmodulin [K02183]
* CALML4 (135182714): calmodulin [K02183]
* CALM2 (135183401): calmodulin [K02183]
* FZD2 (135191840): frizzled 2 [K02235]
* FZD3 (135177028): frizzled 3 [K02329]
* DVL3 (135186802): segment polarity protein dishevelled [K02353]
* DVL1 (135190598): segment polarity protein dishevelled [K02353]
* FZD4 (135189365): frizzled 4 [K02354]
* FZD8 (135185657): frizzled 5/8 [K02375]
* FZD5 (135187991): frizzled 5/8 [K02375]
* FZD6 (135181166): frizzled 6 [K02376]
* FZD7 (135184785): frizzled 1/7 [K02432]
* FZD1 (135187818): frizzled 1/7 [K02432]
* TCF7 (135185448): transcription factor 7 [K02620]
* PRKCA (135179169): classical protein kinase C alpha type [K02677; EC 2.7.11.13]
* HRAS (135185913): GTPase HRas [K02833]
* FZD9 (135187500): frizzled 9/10 [K02842]
* FZD10 (135188827): frizzled 9/10 [K02842]
* GSK3B (135175351): glycogen synthase kinase 3 beta [K03083; EC 2.7.11.26]
* WNT1 (135174268): wingless-type MMTV integration site family, member 1 [K03209]
* EDNRB (135175591): endothelin receptor type B [K04198]
* 135183947: endothelin receptor type B [K04198]
* 135174568: protein kinase A [K04345; EC 2.7.11.11]
* PRKACB (135177621): protein kinase A [K04345; EC 2.7.11.11]
* RAF1 (135182335): RAF proto-oncogene serine/threonine-protein kinase [K04366; EC 2.7.11.1]
* MAP2K1 (135183102): mitogen-activated protein kinase kinase 1 [K04368; EC 2.7.12.2]
* MAP2K2 (135192209): mitogen-activated protein kinase kinase 2 [K04369; EC 2.7.12.2]
* MAPK1 (135188943): mitogen-activated protein kinase 1/3 [K04371; EC 2.7.11.24]
* TCF7L2 (135175920): transcription factor 7-like 2 [K04491]
* LEF1 (135178027): lymphoid enhancer-binding factor 1 [K04492]
* CREBBP (135180714): E1A/CREB-binding protein [K04498; EC 2.3.1.48]
* EP300 (135181794): E1A/CREB-binding protein [K04498; EC 2.3.1.48]
* 135174079: calcium/calmodulin-dependent protein kinase (CaM kinase) II [K04515; EC 2.7.11.17]
* CAMK2G (135176167): calcium/calmodulin-dependent protein kinase (CaM kinase) II [K04515; EC 2.7.11.17]
* CAMK2D (135178702): calcium/calmodulin-dependent protein kinase (CaM kinase) II [K04515; EC 2.7.11.17]
* CAMK2A (135185371): calcium/calmodulin-dependent protein kinase (CaM kinase) II [K04515; EC 2.7.11.17]
* GNAO1 (135184577): guanine nucleotide-binding protein G(o) subunit alpha [K04534]
* GNAI1 (135174904): guanine nucleotide-binding protein G(i) subunit alpha [K04630]
* GNAI2 (135182482): guanine nucleotide-binding protein G(i) subunit alpha [K04630]
* GNAI3 (135191474): guanine nucleotide-binding protein G(i) subunit alpha [K04630]
* GNAS (135188489): guanine nucleotide-binding protein G(s) subunit alpha [K04632]
* 135173636: guanine nucleotide-binding protein G(q) subunit alpha [K04634]
* KIT (135178370): proto-oncogene tyrosine-protein kinase Kit [K05091; EC 2.7.10.1]
* POMC (135177169): pro-opiomelanocortin [K05228]
* KITLG (135181669): KIT ligand [K05461]
* PLCB1 (135176773): phosphatidylinositol phospholipase C, beta [K05858; EC 3.1.4.11]
* PLCB4 (135176775): phosphatidylinositol phospholipase C, beta [K05858; EC 3.1.4.11]
* PLCB2 (135186133): phosphatidylinositol phospholipase C, beta [K05858; EC 3.1.4.11]
* CREB1 (135184839): cyclic AMP-responsive element-binding protein 1 [K05870]
* KRAS (135181634): GTPase KRas [K07827]
* NRAS (135191551): GTPase NRas [K07828]
* ADCY1 (135189387): adenylate cyclase 1 [K08041; EC 4.6.1.1]
* ADCY2 (135184962): adenylate cyclase 2 [K08042; EC 4.6.1.1]
* ADCY3 (135177016): adenylate cyclase 3 [K08043; EC 4.6.1.1]
* ADCY5 (135182654): adenylate cyclase 5 [K08045; EC 4.6.1.1]
* ADCY7 (135184510): adenylate cyclase 7 [K08047; EC 4.6.1.1]
* ADCY8 (135181270): adenylate cyclase 8 [K08048; EC 4.6.1.1]
* ADCY9 (135180713): adenylate cyclase 9 [K08049; EC 4.6.1.1]
* ASIP (135188257): agouti signaling protein [K08725]
* 135173447: cyclic AMP-responsive element-binding protein 3 [K09048]
* CREB3L1 (135176373): cyclic AMP-responsive element-binding protein 3 [K09048]
* CREB3L2 (135181966): cyclic AMP-responsive element-binding protein 3 [K09048]
* CREB3L3 (135192202): cyclic AMP-responsive element-binding protein 3 [K09048]
* CREB3L4 (135192621): cyclic AMP-responsive element-binding protein 3 [K09048]
* MITF (135182307): microphthalmia-associated transcription factor [K09455]
* EDN1 (135184701): endothelin-1 [K16366]
* PRKCB (135180685): classical protein kinase C beta type [K19662; EC 2.7.11.13]

This pathway is Melanogenesis - Pogoniulus pusillus (red-fronted tinkerbird).
KEGG pathway ppus04916
Class: Organismal Systems > Endocrine system

Cutaneous melanin pigment plays a critical role in camouflage, mimicry, social communication, and protection against harmful effects of solar radiation. Melanogenesis is under complex regulatory control by multiple agents. The most important positive regulator of melanogenesis is the MC1 receptor with its ligands melanocortic peptides. MC1R activates the cyclic AMP (cAMP) response-element binding protein (CREB). Increased expression of MITF and its activation by phosphorylation (P) stimulate the transcription of tyrosinase (TYR), tyrosinase-related protein 1 (TYRP1), and dopachrome tautomerase (DCT), which produce melanin. Melanin synthesis takes place within specialized intracellular organelles named melanosomes. Melanin-containing melanosomes then move from the perinuclear region to the dendrite tips and are transferred to keratinocytes by a still not well-characterized mechanism.
